# Riboflavin metabolism - Desulfomonile tiedjei
KEGG pathway dti00740
Organism: Desulfomonile tiedjei (Prokaryotes > Bacteria > Thermodesulfobacteriota > Desulfomonile)
Projected from a reference pathway through KEGG orthologs, so not all of it need apply to this organism.
Class: Metabolism > Metabolism of cofactors and vitamins

Riboflavin biosynthesis, plants and bacteria, GTP => riboflavin/FMN/FAD (module M00125, partly present):
Step 1: GTP => 2,5-Diamino-6-(5-phospho-D-ribosylamino)pyrimidin-4(3H)-one. GTP + 4 H2O <=> Formate + 2,5-Diamino-6-(5-phospho-D-ribosylamino)pyrimidin-4(3H)-one + 2 Orthophosphate (R00425, EC 3.5.4.25). Catalysed by 3,4-dihydroxy 2-butanone 4-phosphate synthase / GTP cyclohydrolase II: Desti_3874.
Step 2: 2,5-Diamino-6-(5-phospho-D-ribosylamino)pyrimidin-4(3H)-one => 5-Amino-6-(5'-phosphoribosylamino)uracil. 2,5-Diamino-6-(5-phospho-D-ribosylamino)pyrimidin-4(3H)-one + H2O <=> 5-Amino-6-(5'-phosphoribosylamino)uracil + Ammonia (R03459, EC 3.5.4.26). Catalysed by diaminohydroxyphosphoribosylaminopyrimidine deaminase / 5-amino-6-(5-phosphoribosylamino)uracil reductase: Desti_1156.
Step 3: 5-Amino-6-(5'-phosphoribosylamino)uracil => 5-Amino-6-(5'-phospho-D-ribitylamino)uracil. 5-Amino-6-(5'-phospho-D-ribitylamino)uracil + NADP+ <=> 5-Amino-6-(5'-phosphoribosylamino)uracil + NADPH + H+ (R03458, EC 1.1.1.193). Catalysed by diaminohydroxyphosphoribosylaminopyrimidine deaminase / 5-amino-6-(5-phosphoribosylamino)uracil reductase: Desti_1156.
Step 4: 5-Amino-6-(5'-phospho-D-ribitylamino)uracil => 5-Amino-6-(1-D-ribitylamino)uracil. Reaction R07280. No gene is listed for this step.
Step 5: New starting compound: D-Ribulose 5-phosphate => L-3,4-Dihydroxybutan-2-one 4-phosphate. D-Ribulose 5-phosphate <=> L-3,4-Dihydroxybutan-2-one 4-phosphate + Formate (R07281, EC 4.1.99.12). Catalysed by 3,4-dihydroxy 2-butanone 4-phosphate synthase / GTP cyclohydrolase II: Desti_3874.
Step 6: 5-Amino-6-(1-D-ribitylamino)uracil + L-3,4-Dihydroxybutan-2-one 4-phosphate => 6,7-Dimethyl-8-(D-ribityl)lumazine. 5-Amino-6-(1-D-ribitylamino)uracil + L-3,4-Dihydroxybutan-2-one 4-phosphate <=> 6,7-Dimethyl-8-(D-ribityl)lumazine + 2 H2O + Orthophosphate (R04457, EC 2.5.1.78). Catalysed by 6,7-dimethyl-8-ribityllumazine synthase: Desti_3875.
Step 7: 6,7-Dimethyl-8-(D-ribityl)lumazine => Riboflavin. 2 6,7-Dimethyl-8-(D-ribityl)lumazine <=> Riboflavin + 5-Amino-6-(1-D-ribitylamino)uracil (R00066, EC 2.5.1.9). Catalysed by riboflavin synthase: Desti_3873.
Step 8: Riboflavin => FMN. ATP + Riboflavin <=> ADP + FMN (R00549, EC 2.7.1.26). Catalysed by riboflavin kinase / FMN adenylyltransferase: Desti_4013.
Step 9: FMN => FAD. ATP + FMN <=> Diphosphate + FAD (R00161, EC 2.7.7.2). Catalysed by riboflavin kinase / FMN adenylyltransferase: Desti_4013.

Further reactions:
- Dimethylallyl phosphate + Reduced FMN => Prenylated FMNH2. Dimethylallyl phosphate + Reduced FMN <=> Prenylated FMNH2 + Orthophosphate (R11225, EC 2.5.1.129). Catalysed by flavin prenyltransferase: Desti_0828, Desti_3240.
- Dimethylallyl diphosphate => Dimethylallyl phosphate. Dimethylallyl diphosphate + H2O <=> Dimethylallyl phosphate + Orthophosphate (R12896, EC 3.6.1.-). Catalysed by ADP-ribose diphosphatase: Desti_4525.
- Prenol => Dimethylallyl phosphate. Prenol + ATP <=> Dimethylallyl phosphate + ADP (R12897, EC 2.7.1.-). Catalysed by hydroxyethylthiazole kinase: Desti_3690.

Compounds on the reference map, across all species:
FAD; GTP; FMN; D-Ribulose 5-phosphate; Dimethylallyl diphosphate; Riboflavin; Ribitol; Reduced riboflavin; 5-Amino-6-(5'-phosphoribosylamino)uracil; 2,5-Diamino-6-(5-phospho-D-ribosylamino)pyrimidin-4(3H)-one; FADH2; Prenol; Lumichrome; Reduced FMN; Dimethylbenzimidazole; 6,7-Dimethyl-8-(D-ribityl)lumazine; 5-Amino-6-(5'-phospho-D-ribitylamino)uracil; 5-Amino-6-(1-D-ribitylamino)uracil; 7-Hydroxy-6-methyl-8-ribityllumazine; L-3,4-Dihydroxybutan-2-one 4-phosphate; 2-Amino-5-formylamino-6-(5-phospho-D-ribosylamino)pyrimidin-4(3H)-one; 2,5-Diamino-6-(5-phospho-D-ribitylamino)pyrimidin-4(3H)-one; Dimethylallyl phosphate; Prenylated FMNH2

Related pathways:
- Pentose phosphate pathway; Pentose and glucuronate interconversions; Purine metabolism; Porphyrin metabolism; Terpenoid backbone biosynthesis
